Organism: Oryza longistaminata
Source: PlantRegMap (part 1 of 4)
Method: promoter scan with the factor's binding motif, no further support

Genes with the motif in their promoter (5409):
AMDW01003192.1_FG001 AMDW01003357.1_FG001 AMDW01003449.1_FG001 AMDW01003681.1_FG001 AMDW01003738.1_FG001 AMDW01003899.1_FG001 AMDW01003903.1_FG001 AMDW01004072.1_FG001 AMDW01004105.1_FG001 AMDW01004188.1_FG001 AMDW01005107.1_FG001 AMDW01005294.1_FG001 AMDW01005971.1_FG001 AMDW01006075.1_FG001 AMDW01006785.1_FG001 AMDW01006907.1_FG001 AMDW01006913.1_FG001 AMDW01007090.1_FG001 AMDW01007128.1_FG001 AMDW01007241.1_FG001 AMDW01007323.1_FG001 AMDW01007359.1_FG001 AMDW01007416.1_FG001 AMDW01007448.1_FG001 AMDW01007918.1_FG001
AMDW01007927.1_FG001 AMDW01009619.1_FG001 AMDW01010640.1_FG001 AMDW01010762.1_FG001 AMDW01010907.1_FG001 AMDW01011570.1_FG001 AMDW01011671.1_FG001 AMDW01011766.1_FG001 AMDW01011769.1_FG001 AMDW01011819.1_FG001 AMDW01011911.1_FG001 AMDW01012437.1_FG001 AMDW01012599.1_FG001 AMDW01012745.1_FG001 AMDW01012977.1_FG001 AMDW01014137.1_FG001 AMDW01014275.1_FG001 AMDW01014367.1_FG001 AMDW01014541.1_FG001 AMDW01014651.1_FG001 AMDW01014903.1_FG001 AMDW01014945.1_FG001 AMDW01015136.1_FG001 AMDW01015502.1_FG001 AMDW01015620.1_FG001
AMDW01016073.1_FG001 AMDW01016396.1_FG001 AMDW01016399.1_FG001 AMDW01016426.1_FG001 AMDW01016678.1_FG001 AMDW01016685.1_FG001 AMDW01016945.1_FG001 AMDW01017388.1_FG001 AMDW01017441.1_FG001 AMDW01017667.1_FG001 AMDW01018238.1_FG001 AMDW01018498.1_FG001 AMDW01018711.1_FG001 AMDW01018865.1_FG001 AMDW01018891.1_FG001 AMDW01019511.1_FG001 AMDW01019604.1_FG001 AMDW01019795.1_FG001 AMDW01019843.1_FG001 AMDW01020234.1_FG001 AMDW01020259.1_FG001 AMDW01020279.1_FG001 AMDW01020289.1_FG001 AMDW01020312.1_FG001 AMDW01020359.1_FG001
AMDW01020448.1_FG001 AMDW01020576.1_FG001 AMDW01020718.1_FG001 AMDW01020764.1_FG001 AMDW01020957.1_FG001 AMDW01021274.1_FG001 AMDW01021303.1_FG001 AMDW01021713.1_FG001 AMDW01021725.1_FG001 AMDW01021964.1_FG001 AMDW01022039.1_FG001 AMDW01022050.1_FG001 AMDW01022180.1_FG001 AMDW01022248.1_FG001 AMDW01022382.1_FG001 AMDW01022402.1_FG001 AMDW01022408.1_FG001 AMDW01022507.1_FG001 AMDW01022523.1_FG001 AMDW01022614.1_FG001 AMDW01022711.1_FG001 AMDW01022905.1_FG001 AMDW01022967.1_FG001 AMDW01023041.1_FG001 AMDW01023061.1_FG001
AMDW01023173.1_FG001 AMDW01023310.1_FG001 AMDW01023357.1_FG001 AMDW01023373.1_FG001 AMDW01023412.1_FG001 AMDW01023449.1_FG001 AMDW01023548.1_FG001 AMDW01023615.1_FG001 AMDW01023619.1_FG001 AMDW01023621.1_FG001 AMDW01023713.1_FG001 AMDW01023963.1_FG001 AMDW01024142.1_FG001 AMDW01024215.1_FG001 AMDW01024288.1_FG001 AMDW01024303.1_FG001 AMDW01024310.1_FG001 AMDW01024494.1_FG001 AMDW01024782.1_FG001 AMDW01024802.1_FG001 AMDW01024811.1_FG001 AMDW01025056.1_FG001 AMDW01025245.1_FG001 AMDW01025247.1_FG001 AMDW01025384.1_FG001
AMDW01025467.1_FG001 AMDW01025486.1_FG001 AMDW01025508.1_FG001 AMDW01025559.1_FG001 AMDW01025638.1_FG001 AMDW01026140.1_FG001 AMDW01026198.1_FG001 AMDW01026245.1_FG001 AMDW01026254.1_FG001 AMDW01026519.1_FG001 AMDW01026541.1_FG001 AMDW01026545.1_FG001 AMDW01026779.1_FG001 AMDW01026924.1_FG001 AMDW01026935.1_FG001 AMDW01026999.1_FG001 AMDW01027028.1_FG001 AMDW01027039.1_FG001 AMDW01027121.1_FG001 AMDW01027397.1_FG001 AMDW01027413.1_FG001 AMDW01027465.1_FG001 AMDW01027482.1_FG001 AMDW01027506.1_FG001 AMDW01027681.1_FG001
AMDW01027737.1_FG001 AMDW01027797.1_FG001 AMDW01027866.1_FG001 AMDW01027956.1_FG001 AMDW01028168.1_FG001 AMDW01028221.1_FG001 AMDW01028294.1_FG001 AMDW01028304.1_FG001 AMDW01028329.1_FG001 AMDW01028672.1_FG001 AMDW01028701.1_FG001 AMDW01028761.1_FG001 AMDW01028792.1_FG001 AMDW01028796.1_FG001 AMDW01028810.1_FG001 AMDW01029151.1_FG001 AMDW01029170.1_FG001 AMDW01029177.1_FG001 AMDW01029199.1_FG001 AMDW01029256.1_FG001 AMDW01029276.1_FG001 AMDW01029343.1_FG001 AMDW01029460.1_FG001 AMDW01029534.1_FG001 AMDW01029540.1_FG001
AMDW01029820.1_FG001 AMDW01029915.1_FG001 AMDW01030128.1_FG001 AMDW01030231.1_FG001 AMDW01030242.1_FG001 AMDW01030296.1_FG001 AMDW01030375.1_FG001 AMDW01030397.1_FG001 AMDW01030444.1_FG001 AMDW01030955.1_FG001 AMDW01031010.1_FG001 AMDW01031048.1_FG001 AMDW01031284.1_FG001 AMDW01031327.1_FG001 AMDW01031467.1_FG001 AMDW01031591.1_FG001 AMDW01031647.1_FG001 AMDW01031762.1_FG001 AMDW01031776.1_FG001 AMDW01031914.1_FG001 AMDW01032008.1_FG001 AMDW01032124.1_FG001 AMDW01032259.1_FG001 AMDW01032319.1_FG001 AMDW01032330.1_FG001
AMDW01032574.1_FG001 AMDW01032582.1_FG001 AMDW01032816.1_FG001 AMDW01032983.1_FG001 AMDW01033266.1_FG001 AMDW01033434.1_FG001 AMDW01033631.1_FG001 AMDW01033844.1_FG001 AMDW01033858.1_FG001 AMDW01033900.1_FG001 AMDW01034141.1_FG001 AMDW01034218.1_FG001 AMDW01034354.1_FG001 AMDW01034360.1_FG001 AMDW01034524.1_FG001 AMDW01034529.1_FG001 AMDW01034556.1_FG001 AMDW01035024.1_FG001 AMDW01035062.1_FG001 AMDW01035417.1_FG001 AMDW01035492.1_FG001 AMDW01035516.1_FG001 AMDW01035700.1_FG001 AMDW01035865.1_FG001 AMDW01035872.1_FG001
AMDW01035932.1_FG001 AMDW01036022.1_FG001 AMDW01036044.1_FG001 AMDW01036233.1_FG001 AMDW01036254.1_FG001 AMDW01036338.1_FG001 AMDW01036450.1_FG001 AMDW01036548.1_FG001 AMDW01036570.1_FG001 AMDW01036659.1_FG001 AMDW01036740.1_FG001 AMDW01036756.1_FG001 AMDW01036789.1_FG001 AMDW01036802.1_FG001 AMDW01037032.1_FG001 AMDW01037050.1_FG001 AMDW01037058.1_FG001 AMDW01037077.1_FG001 AMDW01037104.1_FG001 AMDW01037159.1_FG001 AMDW01037172.1_FG001 AMDW01037330.1_FG001 AMDW01037343.1_FG001 AMDW01037610.1_FG001 AMDW01037639.1_FG001
AMDW01037646.1_FG001 AMDW01037657.1_FG001 AMDW01037672.1_FG001 AMDW01037707.1_FG001 AMDW01037803.1_FG001 AMDW01038082.1_FG001 AMDW01038095.1_FG001 AMDW01038211.1_FG001 AMDW01038355.1_FG001 AMDW01038585.1_FG001 AMDW01038640.1_FG001 AMDW01038646.1_FG001 AMDW01038647.1_FG001 AMDW01038720.1_FG001 AMDW01038744.1_FG001 AMDW01038826.1_FG001 AMDW01038829.1_FG001 AMDW01038871.1_FG001 AMDW01038900.1_FG001 AMDW01038929.1_FG001 AMDW01038936.1_FG001 AMDW01038955.1_FG001 AMDW01039043.1_FG001 AMDW01039071.1_FG001 AMDW01039126.1_FG001
AMDW01039159.1_FG001 AMDW01039284.1_FG001 AMDW01039294.1_FG001 AMDW01039311.1_FG001 AMDW01039344.1_FG001 AMDW01039498.1_FG001 AMDW01039505.1_FG001 AMDW01039549.1_FG001 AMDW01039613.1_FG001 AMDW01039681.1_FG001 AMDW01039689.1_FG001 AMDW01039723.1_FG001 AMDW01039734.1_FG001 AMDW01039817.1_FG001 AMDW01039849.1_FG001 AMDW01039884.1_FG001 AMDW01039962.1_FG001 AMDW01040048.1_FG001 AMDW01040061.1_FG001 AMDW01040167.1_FG001 AMDW01040231.1_FG001 AMDW01040279.1_FG001 AMDW01040309.1_FG001 AMDW01040386.1_FG001 AMDW01040444.1_FG001
AMDW01040467.1_FG001 AMDW01040579.1_FG001 AMDW01040598.1_FG001 AMDW01040605.1_FG001 AMDW01040612.1_FG001 AMDW01040629.1_FG001 AMDW01040645.1_FG001 AMDW01040671.1_FG001 AMDW01040672.1_FG001 AMDW01040679.1_FG001 AMDW01040722.1_FG001 AMDW01040761.1_FG001 AMDW01040811.1_FG002 AMDW01040822.1_FG001 AMDW01040822.1_FG002 AMDW01040873.1_FG001 AMDW01040878.1_FG001 AMDW01040887.1_FG001 AMDW01040898.1_FG001 AMDW01040911.1_FG001 AMDW01040919.1_FG001 AMDW01040934.1_FG001 AMDW01042000.1_FG001 AMDW01043690.1_FG001 AMDW01047072.1_FG001
AMDW01048567.1_FG001 AMDW01051603.1_FG001 AMDW01052206.1_FG001 AMDW01052253.1_FG001 AMDW01053806.1_FG001 AMDW01055151.1_FG001 AMDW01058611.1_FG001 AMDW01059616.1_FG001 AMDW01060160.1_FG001 AMDW01060509.1_FG001 AMDW01060630.1_FG001 AMDW01061475.1_FG001 AMDW01062181.1_FG001 AMDW01064621.1_FG001 AMDW01064878.1_FG001 AMDW01065961.1_FG001 AMDW01066109.1_FG001 AMDW01067361.1_FG001 AMDW01067645.1_FG001 AMDW01067785.1_FG001 AMDW01067814.1_FG001 AMDW01069012.1_FG001 AMDW01070684.1_FG001 AMDW01071895.1_FG001 AMDW01072115.1_FG001
AMDW01072423.1_FG001 AMDW01072678.1_FG001 AMDW01073145.1_FG003 AMDW01075078.1_FG001 AMDW01076440.1_FG001 AMDW01076784.1_FG001 AMDW01077629.1_FG001 AMDW01077819.1_FG001 AMDW01078244.1_FG001 AMDW01079598.1_FG001 AMDW01080469.1_FG001 AMDW01081600.1_FG001 AMDW01081687.1_FG001 AMDW01082018.1_FG001 AMDW01082890.1_FG001 AMDW01083003.1_FG001 AMDW01083915.1_FG001 AMDW01084558.1_FG001 AMDW01085331.1_FG001 AMDW01085422.1_FG001 AMDW01085632.1_FG001 AMDW01085678.1_FG001 AMDW01085905.1_FG001 AMDW01107652.1_FG001 AMDW01108086.1_FG001
AMDW01112637.1_FG001 AMDW01113250.1_FG001 AMDW01120072.1_FG001 AMDW01125086.1_FG001 AMDW01125193.1_FG001 AMDW01126071.1_FG001 AMDW01126356.1_FG001 AMDW01128764.1_FG001 AMDW01128875.1_FG001 AMDW01130031.1_FG001 AMDW01132047.1_FG001 AMDW01132456.1_FG001 AMDW01132750.1_FG001 AMDW01133223.1_FG001 AMDW01134467.1_FG001 AMDW01136938.1_FG001 AMDW01138134.1_FG001 AMDW01138272.1_FG001 AMDW01141179.1_FG001 AMDW01144182.1_FG001 KN538681.1_FG002 KN538681.1_FG006 KN538681.1_FG008 KN538681.1_FG018 KN538681.1_FG020
KN538681.1_FG023 KN538681.1_FG062 KN538681.1_FG065 KN538681.1_FG073 KN538681.1_FG097 KN538681.1_FG102 KN538681.1_FG103 KN538681.1_FG106 KN538681.1_FG127 KN538681.1_FG130 KN538681.1_FG138 KN538681.1_FG143 KN538681.1_FG165 KN538681.1_FG210 KN538681.1_FG211 KN538681.1_FG215 KN538681.1_FG220 KN538681.1_FG222 KN538681.1_FG224 KN538681.1_FG261 KN538681.1_FG267 KN538681.1_FG299 KN538681.1_FG300 KN538681.1_FG301 KN538682.1_FG007
KN538682.1_FG008 KN538682.1_FG009 KN538682.1_FG012 KN538682.1_FG013 KN538682.1_FG015 KN538682.1_FG017 KN538682.1_FG024 KN538682.1_FG025 KN538682.1_FG059 KN538682.1_FG065 KN538682.1_FG068 KN538682.1_FG069 KN538682.1_FG070 KN538682.1_FG073 KN538682.1_FG100 KN538682.1_FG103 KN538682.1_FG122 KN538682.1_FG134 KN538682.1_FG143 KN538682.1_FG144 KN538682.1_FG173 KN538682.1_FG177 KN538682.1_FG182 KN538682.1_FG196 KN538682.1_FG199
KN538682.1_FG205 KN538682.1_FG212 KN538682.1_FG222 KN538682.1_FG251 KN538682.1_FG253 KN538682.1_FG258 KN538682.1_FG268 KN538682.1_FG274 KN538683.1_FG007 KN538683.1_FG008 KN538683.1_FG010 KN538683.1_FG011 KN538683.1_FG027 KN538683.1_FG034 KN538683.1_FG040 KN538683.1_FG044 KN538683.1_FG068 KN538683.1_FG070 KN538683.1_FG071 KN538683.1_FG077 KN538683.1_FG107 KN538683.1_FG109 KN538683.1_FG115 KN538683.1_FG136 KN538683.1_FG137
KN538683.1_FG140 KN538683.1_FG141 KN538683.1_FG143 KN538683.1_FG146 KN538683.1_FG169 KN538683.1_FG176 KN538683.1_FG179 KN538684.1_FG003 KN538684.1_FG004 KN538684.1_FG011 KN538684.1_FG014 KN538684.1_FG015 KN538684.1_FG046 KN538684.1_FG049 KN538684.1_FG052 KN538684.1_FG061 KN538684.1_FG062 KN538684.1_FG067 KN538684.1_FG091 KN538684.1_FG095 KN538684.1_FG096 KN538684.1_FG102 KN538684.1_FG104 KN538684.1_FG137 KN538684.1_FG138
KN538684.1_FG152 KN538684.1_FG158 KN538684.1_FG189 KN538684.1_FG191 KN538684.1_FG192 KN538684.1_FG193 KN538684.1_FG199 KN538684.1_FG200 KN538684.1_FG206 KN538684.1_FG207 KN538684.1_FG212 KN538685.1_FG001 KN538685.1_FG006 KN538685.1_FG045 KN538685.1_FG077 KN538685.1_FG078 KN538685.1_FG080 KN538685.1_FG081 KN538685.1_FG083 KN538685.1_FG141 KN538685.1_FG144 KN538685.1_FG147 KN538685.1_FG149 KN538685.1_FG153 KN538686.1_FG001
KN538686.1_FG007 KN538686.1_FG016 KN538686.1_FG088 KN538686.1_FG102 KN538686.1_FG134 KN538686.1_FG179 KN538687.1_FG003 KN538687.1_FG011 KN538687.1_FG012 KN538687.1_FG014 KN538687.1_FG015 KN538687.1_FG025 KN538687.1_FG058 KN538687.1_FG062 KN538687.1_FG066 KN538687.1_FG069 KN538687.1_FG105 KN538687.1_FG132 KN538687.1_FG135 KN538687.1_FG140 KN538687.1_FG206 KN538688.1_FG007 KN538688.1_FG041 KN538688.1_FG048 KN538688.1_FG063
KN538688.1_FG101 KN538688.1_FG102 KN538688.1_FG104 KN538688.1_FG190 KN538689.1_FG005 KN538689.1_FG010 KN538689.1_FG011 KN538689.1_FG013 KN538689.1_FG046 KN538689.1_FG058 KN538689.1_FG081 KN538689.1_FG089 KN538689.1_FG092 KN538689.1_FG111 KN538689.1_FG126 KN538690.1_FG005 KN538690.1_FG007 KN538690.1_FG009 KN538690.1_FG031 KN538690.1_FG045 KN538690.1_FG073 KN538690.1_FG086 KN538690.1_FG121 KN538690.1_FG137 KN538691.1_FG008
KN538691.1_FG011 KN538691.1_FG013 KN538691.1_FG014 KN538691.1_FG048 KN538691.1_FG103 KN538691.1_FG142 KN538692.1_FG005 KN538692.1_FG009 KN538692.1_FG011 KN538692.1_FG040 KN538692.1_FG041 KN538692.1_FG059 KN538692.1_FG075 KN538692.1_FG076 KN538692.1_FG078 KN538692.1_FG106 KN538692.1_FG112 KN538692.1_FG116 KN538693.1_FG004 KN538693.1_FG007 KN538693.1_FG013 KN538693.1_FG015 KN538693.1_FG018 KN538693.1_FG050 KN538693.1_FG053
KN538693.1_FG098 KN538693.1_FG099 KN538693.1_FG137 KN538694.1_FG014 KN538694.1_FG041 KN538695.1_FG004 KN538695.1_FG005 KN538695.1_FG006 KN538695.1_FG063 KN538695.1_FG065 KN538695.1_FG067 KN538695.1_FG072 KN538696.1_FG004 KN538696.1_FG009 KN538696.1_FG012 KN538696.1_FG019 KN538696.1_FG040 KN538696.1_FG043 KN538696.1_FG047 KN538696.1_FG051 KN538696.1_FG056 KN538696.1_FG059 KN538696.1_FG084 KN538696.1_FG087 KN538696.1_FG092
KN538696.1_FG095 KN538696.1_FG115 KN538696.1_FG118 KN538696.1_FG122 KN538696.1_FG126 KN538697.1_FG007 KN538697.1_FG010 KN538697.1_FG040 KN538697.1_FG049 KN538697.1_FG052 KN538697.1_FG080 KN538697.1_FG083 KN538698.1_FG011 KN538698.1_FG029 KN538698.1_FG031 KN538698.1_FG035 KN538698.1_FG039 KN538698.1_FG043 KN538698.1_FG048 KN538698.1_FG069 KN538698.1_FG077 KN538698.1_FG082 KN538698.1_FG085 KN538698.1_FG088 KN538699.1_FG002
KN538699.1_FG009 KN538699.1_FG010 KN538699.1_FG012 KN538699.1_FG014 KN538699.1_FG039 KN538699.1_FG041 KN538699.1_FG048 KN538699.1_FG051 KN538699.1_FG072 KN538699.1_FG075 KN538699.1_FG077 KN538699.1_FG079 KN538699.1_FG083 KN538699.1_FG084 KN538699.1_FG085 KN538699.1_FG086 KN538700.1_FG004 KN538700.1_FG007 KN538700.1_FG041 KN538700.1_FG043 KN538700.1_FG044 KN538700.1_FG053 KN538700.1_FG092 KN538701.1_FG006 KN538701.1_FG013
KN538701.1_FG014 KN538701.1_FG017 KN538701.1_FG044 KN538701.1_FG052 KN538701.1_FG057 KN538701.1_FG060 KN538701.1_FG061 KN538702.1_FG015 KN538702.1_FG017 KN538702.1_FG028 KN538702.1_FG057 KN538702.1_FG058 KN538702.1_FG063 KN538702.1_FG068 KN538702.1_FG071 KN538702.1_FG073 KN538702.1_FG076 KN538702.1_FG079 KN538702.1_FG123 KN538702.1_FG130 KN538703.1_FG013 KN538703.1_FG016 KN538703.1_FG050 KN538703.1_FG096 KN538704.1_FG005
KN538704.1_FG013 KN538704.1_FG042 KN538705.1_FG009 KN538705.1_FG033 KN538705.1_FG034 KN538705.1_FG046 KN538705.1_FG049 KN538705.1_FG053 KN538706.1_FG007 KN538706.1_FG021 KN538706.1_FG023 KN538706.1_FG031 KN538706.1_FG049 KN538707.1_FG009 KN538707.1_FG029 KN538707.1_FG032 KN538707.1_FG050 KN538707.1_FG060 KN538707.1_FG062 KN538708.1_FG006 KN538708.1_FG008 KN538708.1_FG015 KN538708.1_FG033 KN538708.1_FG043 KN538708.1_FG052
KN538708.1_FG093 KN538708.1_FG097 KN538709.1_FG007 KN538709.1_FG009 KN538709.1_FG011 KN538709.1_FG013 KN538709.1_FG014 KN538709.1_FG045 KN538709.1_FG051 KN538709.1_FG053 KN538709.1_FG056 KN538709.1_FG062 KN538709.1_FG064 KN538709.1_FG097 KN538709.1_FG100 KN538709.1_FG102 KN538709.1_FG109 KN538709.1_FG112 KN538710.1_FG015 KN538710.1_FG039 KN538710.1_FG046 KN538710.1_FG061 KN538710.1_FG090 KN538710.1_FG100 KN538711.1_FG009
KN538711.1_FG016 KN538711.1_FG040 KN538711.1_FG044 KN538711.1_FG045 KN538711.1_FG063 KN538711.1_FG092 KN538711.1_FG096 KN538711.1_FG097 KN538711.1_FG105 KN538711.1_FG106 KN538711.1_FG107 KN538712.1_FG003 KN538712.1_FG008 KN538712.1_FG009 KN538712.1_FG011 KN538712.1_FG016 KN538712.1_FG055 KN538712.1_FG065 KN538712.1_FG097 KN538712.1_FG098 KN538712.1_FG108 KN538713.1_FG010 KN538713.1_FG021 KN538713.1_FG106 KN538714.1_FG045
KN538714.1_FG070 KN538714.1_FG076 KN538714.1_FG077 KN538715.1_FG003 KN538715.1_FG009 KN538715.1_FG010 KN538715.1_FG011 KN538715.1_FG017 KN538715.1_FG020 KN538715.1_FG021 KN538715.1_FG023 KN538715.1_FG024 KN538715.1_FG025 KN538715.1_FG058 KN538715.1_FG066 KN538715.1_FG074 KN538715.1_FG076 KN538715.1_FG121 KN538715.1_FG122 KN538715.1_FG127 KN538715.1_FG130 KN538716.1_FG001 KN538716.1_FG005 KN538716.1_FG006 KN538716.1_FG011
KN538716.1_FG059 KN538716.1_FG060 KN538717.1_FG009 KN538717.1_FG010 KN538717.1_FG011 KN538717.1_FG016 KN538717.1_FG048 KN538717.1_FG074 KN538717.1_FG075 KN538717.1_FG080 KN538717.1_FG081 KN538717.1_FG082 KN538717.1_FG084 KN538718.1_FG005 KN538718.1_FG021 KN538718.1_FG023 KN538718.1_FG024 KN538718.1_FG054 KN538718.1_FG059 KN538718.1_FG070 KN538718.1_FG072 KN538718.1_FG097 KN538718.1_FG101 KN538718.1_FG112 KN538719.1_FG003
KN538719.1_FG007 KN538719.1_FG011 KN538719.1_FG038 KN538719.1_FG041 KN538719.1_FG076 KN538720.1_FG009 KN538720.1_FG011 KN538720.1_FG013 KN538720.1_FG056 KN538721.1_FG001 KN538721.1_FG002 KN538721.1_FG003 KN538721.1_FG009 KN538721.1_FG014 KN538721.1_FG015 KN538721.1_FG051 KN538721.1_FG067 KN538721.1_FG099 KN538721.1_FG106 KN538722.1_FG001 KN538722.1_FG006 KN538722.1_FG032 KN538722.1_FG038 KN538722.1_FG042 KN538722.1_FG072
KN538723.1_FG005 KN538723.1_FG007 KN538723.1_FG022 KN538723.1_FG049 KN538723.1_FG094 KN538724.1_FG041 KN538724.1_FG042 KN538724.1_FG043 KN538724.1_FG049 KN538724.1_FG056 KN538724.1_FG058 KN538724.1_FG095 KN538724.1_FG105 KN538725.1_FG001 KN538725.1_FG003 KN538725.1_FG006 KN538725.1_FG009 KN538725.1_FG011 KN538725.1_FG017 KN538725.1_FG052 KN538725.1_FG058 KN538725.1_FG060 KN538725.1_FG063 KN538725.1_FG065 KN538725.1_FG066
KN538725.1_FG102 KN538725.1_FG103 KN538726.1_FG001 KN538726.1_FG010 KN538726.1_FG039 KN538726.1_FG043 KN538726.1_FG045 KN538726.1_FG047 KN538726.1_FG051 KN538726.1_FG052 KN538726.1_FG090 KN538726.1_FG095 KN538726.1_FG096 KN538727.1_FG005 KN538727.1_FG009 KN538727.1_FG038 KN538728.1_FG001 KN538728.1_FG005 KN538728.1_FG006 KN538728.1_FG031 KN538728.1_FG064 KN538728.1_FG073 KN538728.1_FG077 KN538729.1_FG015 KN538729.1_FG016
KN538729.1_FG023 KN538729.1_FG024 KN538730.1_FG004 KN538730.1_FG007 KN538730.1_FG008 KN538730.1_FG031 KN538731.1_FG005 KN538731.1_FG006 KN538731.1_FG010 KN538731.1_FG014 KN538731.1_FG035 KN538731.1_FG041 KN538731.1_FG059 KN538731.1_FG062 KN538731.1_FG070 KN538732.1_FG004 KN538732.1_FG011 KN538732.1_FG014 KN538732.1_FG034 KN538732.1_FG049 KN538733.1_FG005 KN538733.1_FG007 KN538733.1_FG021 KN538733.1_FG022 KN538733.1_FG054
KN538733.1_FG056 KN538734.1_FG011 KN538734.1_FG035 KN538735.1_FG021 KN538735.1_FG047 KN538736.1_FG008 KN538736.1_FG012 KN538736.1_FG017 KN538736.1_FG019 KN538736.1_FG045 KN538736.1_FG052 KN538736.1_FG057 KN538737.1_FG002 KN538737.1_FG009 KN538737.1_FG046 KN538738.1_FG002 KN538738.1_FG006 KN538738.1_FG026 KN538738.1_FG035 KN538739.1_FG043 KN538740.1_FG009 KN538740.1_FG010 KN538740.1_FG019 KN538740.1_FG049 KN538740.1_FG060
KN538741.1_FG008 KN538741.1_FG011 KN538741.1_FG017 KN538742.1_FG001 KN538742.1_FG004 KN538742.1_FG013 KN538742.1_FG016 KN538742.1_FG046 KN538742.1_FG047 KN538742.1_FG054 KN538742.1_FG058 KN538742.1_FG059 KN538742.1_FG063 KN538743.1_FG004 KN538743.1_FG011 KN538743.1_FG015 KN538743.1_FG018 KN538744.1_FG014 KN538744.1_FG032 KN538745.1_FG001 KN538745.1_FG002 KN538745.1_FG003 KN538745.1_FG012 KN538745.1_FG013 KN538745.1_FG026
KN538745.1_FG027 KN538745.1_FG032 KN538745.1_FG072 KN538745.1_FG074 KN538745.1_FG075 KN538745.1_FG079 KN538746.1_FG007 KN538746.1_FG008 KN538746.1_FG009 KN538746.1_FG041 KN538747.1_FG008 KN538747.1_FG010 KN538747.1_FG030 KN538747.1_FG031 KN538747.1_FG033 KN538748.1_FG004 KN538748.1_FG005 KN538748.1_FG006 KN538748.1_FG035 KN538748.1_FG040 KN538749.1_FG001 KN538749.1_FG004 KN538750.1_FG002 KN538750.1_FG014 KN538750.1_FG016
KN538750.1_FG044 KN538750.1_FG049 KN538751.1_FG005 KN538751.1_FG007 KN538751.1_FG062 KN538751.1_FG065 KN538751.1_FG067 KN538752.1_FG004 KN538752.1_FG014 KN538752.1_FG065 KN538752.1_FG071 KN538752.1_FG076 KN538753.1_FG003 KN538753.1_FG005 KN538753.1_FG010 KN538753.1_FG015 KN538753.1_FG016 KN538753.1_FG048 KN538753.1_FG051 KN538754.1_FG001 KN538754.1_FG005 KN538754.1_FG010 KN538754.1_FG031 KN538754.1_FG036 KN538755.1_FG001
KN538755.1_FG003 KN538755.1_FG007 KN538755.1_FG027 KN538755.1_FG032 KN538756.1_FG004 KN538756.1_FG011 KN538756.1_FG013 KN538756.1_FG045 KN538756.1_FG050 KN538756.1_FG052 KN538756.1_FG054 KN538756.1_FG063 KN538756.1_FG065 KN538756.1_FG071 KN538757.1_FG003 KN538757.1_FG010 KN538757.1_FG011 KN538757.1_FG044 KN538757.1_FG048 KN538757.1_FG051 KN538758.1_FG001 KN538758.1_FG006 KN538758.1_FG012 KN538758.1_FG015 KN538758.1_FG017
KN538758.1_FG047 KN538758.1_FG052 KN538759.1_FG010 KN538759.1_FG029 KN538759.1_FG036 KN538760.1_FG006 KN538760.1_FG008 KN538760.1_FG011 KN538760.1_FG037 KN538760.1_FG043 KN538760.1_FG047 KN538760.1_FG052 KN538760.1_FG053 KN538761.1_FG012 KN538761.1_FG014 KN538761.1_FG029 KN538761.1_FG030 KN538761.1_FG031 KN538761.1_FG039 KN538761.1_FG042 KN538761.1_FG043 KN538761.1_FG044 KN538761.1_FG045 KN538761.1_FG046 KN538762.1_FG012
KN538762.1_FG038 KN538762.1_FG043 KN538762.1_FG050 KN538763.1_FG014 KN538763.1_FG015 KN538763.1_FG036 KN538763.1_FG047 KN538764.1_FG003 KN538764.1_FG005 KN538764.1_FG007 KN538764.1_FG008 KN538764.1_FG027 KN538765.1_FG002 KN538765.1_FG041 KN538765.1_FG063 KN538766.1_FG004 KN538766.1_FG015 KN538766.1_FG047 KN538766.1_FG053 KN538766.1_FG054 KN538766.1_FG055 KN538767.1_FG002 KN538767.1_FG025 KN538767.1_FG027 KN538767.1_FG032
KN538768.1_FG018 KN538768.1_FG020 KN538769.1_FG003 KN538769.1_FG005 KN538769.1_FG011 KN538769.1_FG012 KN538769.1_FG025 KN538769.1_FG029 KN538769.1_FG030 KN538769.1_FG034 KN538769.1_FG040 KN538770.1_FG009 KN538770.1_FG010 KN538770.1_FG030 KN538770.1_FG042 KN538770.1_FG043 KN538771.1_FG004 KN538771.1_FG013 KN538771.1_FG014 KN538771.1_FG040 KN538771.1_FG043 KN538772.1_FG021 KN538772.1_FG023 KN538773.1_FG002 KN538773.1_FG011
KN538773.1_FG012 KN538773.1_FG031 KN538773.1_FG040 KN538774.1_FG013 KN538774.1_FG018 KN538774.1_FG044 KN538775.1_FG038 KN538776.1_FG012 KN538776.1_FG015 KN538776.1_FG038 KN538776.1_FG041 KN538777.1_FG001 KN538777.1_FG006 KN538777.1_FG012 KN538777.1_FG014 KN538777.1_FG018 KN538777.1_FG020 KN538777.1_FG050 KN538778.1_FG004 KN538778.1_FG005 KN538778.1_FG007 KN538778.1_FG010 KN538778.1_FG031 KN538778.1_FG035 KN538778.1_FG037
KN538778.1_FG041 KN538778.1_FG042 KN538778.1_FG050 KN538778.1_FG051 KN538778.1_FG053 KN538778.1_FG058 KN538779.1_FG018 KN538780.1_FG009 KN538780.1_FG016 KN538780.1_FG045 KN538780.1_FG047 KN538780.1_FG053 KN538781.1_FG011 KN538781.1_FG013 KN538781.1_FG014 KN538781.1_FG039 KN538781.1_FG045 KN538781.1_FG057 KN538782.1_FG001 KN538782.1_FG003 KN538782.1_FG005 KN538782.1_FG023 KN538783.1_FG001 KN538783.1_FG003 KN538783.1_FG006
KN538783.1_FG008 KN538783.1_FG012 KN538783.1_FG013 KN538783.1_FG033 KN538783.1_FG034 KN538783.1_FG042 KN538783.1_FG043 KN538784.1_FG027 KN538785.1_FG005 KN538785.1_FG006 KN538785.1_FG011 KN538785.1_FG013 KN538785.1_FG018 KN538785.1_FG043 KN538785.1_FG049 KN538785.1_FG050 KN538785.1_FG060 KN538786.1_FG012 KN538786.1_FG013 KN538786.1_FG016 KN538787.1_FG001 KN538787.1_FG003 KN538787.1_FG006 KN538787.1_FG013 KN538787.1_FG014
KN538787.1_FG015 KN538787.1_FG039 KN538787.1_FG045 KN538788.1_FG002 KN538788.1_FG020 KN538788.1_FG021 KN538788.1_FG023 KN538788.1_FG028 KN538788.1_FG030 KN538788.1_FG031 KN538789.1_FG008 KN538789.1_FG033 KN538790.1_FG001 KN538790.1_FG008 KN538790.1_FG010 KN538790.1_FG011 KN538791.1_FG011 KN538791.1_FG012 KN538791.1_FG014 KN538791.1_FG019 KN538792.1_FG005 KN538792.1_FG007 KN538793.1_FG004 KN538793.1_FG005 KN538793.1_FG040
KN538794.1_FG002 KN538794.1_FG008 KN538794.1_FG012 KN538794.1_FG013 KN538794.1_FG033 KN538795.1_FG004 KN538795.1_FG047 KN538795.1_FG049 KN538796.1_FG018 KN538796.1_FG023 KN538796.1_FG024 KN538796.1_FG030 KN538796.1_FG032 KN538796.1_FG033 KN538797.1_FG003 KN538797.1_FG009 KN538797.1_FG011 KN538797.1_FG039 KN538798.1_FG006 KN538798.1_FG024 KN538798.1_FG027 KN538799.1_FG006 KN538799.1_FG010 KN538800.1_FG004 KN538800.1_FG010
KN538800.1_FG027 KN538800.1_FG034 KN538800.1_FG047 KN538801.1_FG006 KN538801.1_FG024 KN538802.1_FG008 KN538802.1_FG028 KN538802.1_FG033 KN538803.1_FG004 KN538803.1_FG006 KN538803.1_FG009 KN538803.1_FG031 KN538803.1_FG038 KN538804.1_FG003 KN538804.1_FG028 KN538804.1_FG033 KN538804.1_FG035 KN538805.1_FG004 KN538805.1_FG006 KN538805.1_FG008 KN538805.1_FG014 KN538805.1_FG016 KN538805.1_FG043 KN538806.1_FG009 KN538806.1_FG053
KN538807.1_FG001 KN538807.1_FG003 KN538807.1_FG006 KN538807.1_FG010 KN538807.1_FG013 KN538807.1_FG014 KN538807.1_FG015 KN538807.1_FG039 KN538807.1_FG048 KN538807.1_FG058 KN538808.1_FG011 KN538808.1_FG034 KN538808.1_FG036 KN538809.1_FG014 KN538809.1_FG036 KN538809.1_FG038 KN538810.1_FG008 KN538810.1_FG028 KN538811.1_FG002 KN538811.1_FG004 KN538811.1_FG037 KN538812.1_FG006 KN538812.1_FG009 KN538812.1_FG015 KN538812.1_FG055

Regulon: KN538868.1_FG011 targets
